DTDP-L-rhamnose biosynthesis in Gordonia iterans

Class: Carbohydrate biosynthesis. Proteins placed by automatic annotation (unreviewed entries).

Other members. Genes: rfbD (C6V83_07335, A0A2S0KEN5)
